ABA biosynthesis and mediated signaling

Organism: Setaria viridis
Source: Plant Reactome R-SVI-3899368

Inferred computationally, by protein orthology, from the curated rice pathway; names of forms and residue numbers follow that pathway's proteins.

Part of: Hormone signaling, transport, and metabolism
Child pathways:
- Abscisic acid biosynthesis
- Abscisic acid (ABA) mediated signaling

Genes (sub-pathways included) (24): LOC117833245, LOC117835952, LOC117836229, LOC117836315, LOC117838061, LOC117838076, LOC117838077, LOC117838614, LOC117839584, LOC117839666, LOC117842828, LOC117843294, LOC117843295, LOC117843615, LOC117845465, LOC117847524, LOC117847658, LOC117848581, LOC117850637, LOC117850737, LOC117857411, LOC117863949, LOC117864237, SEVIR_9G060800v2